One subsystem of Gut microbiome atlas model msp_1799, a genome-scale metabolic model of unclassified Veillonella (metagenomic species pangenome msp_1799): 4 reactions.
The model file names no subsystems; reactions are grouped by the subsystem or pathway that their identifiers have in BiGG, VMH, KEGG or MetaCyc, so a group may be only a fragment of its pathway.

1. D-Fructose-1,6-bisphosphate 1-phosphohydrolase, EC 3.1.3.11
   H2O + D-fructose-1,6-bisphosphate => Phosphate + H+ + D-fructose-6-phosphate  (cytosol)

2. D-Fructose-1,6-bisphosphate D-glyceraldehyde-3-phosphate-lyase, EC 4.1.2.13
   D-fructose-1,6-bisphosphate <=> Glycerone-phosphate + Glyceraldehyde3-phosphate  (cytosol)

3. carbon-monoxide,water:ferredoxin oxidoreductase, EC 1.2.7.4
   H2O + CO + Oxidizedferredoxin <=> CO2 + 3 H+ + Reducedferredoxin  (cytosol)

4. rxn07849, EC 1.2.99.5
   H2O + Formylmethanofuran <=> Formate + Methanofuran  (cytosol)

Subsystem: Methane metabolism